RECQL: predicted functional interactions
Reactome functional interaction network. Organism: Homo sapiens.

RECQL has a predicted functional interaction (classifier score) with APLF (0.91), ATRIP (0.88), BLM (0.90), GTF2H4 (0.89), HELQ (0.89), MCM4 (0.92), MCM6 (0.91), MCM7 (0.93), MCMBP (0.90), MDC1 (0.89), RAD54B (0.89), RECQL4 (0.94), RMI2 (0.88), RPA1 (0.93), RPA2 (0.89), RPA3 (0.89), SIRT7 (0.91), TOPBP1 (0.92), TP53BP1 (0.91), WRN (0.89).